Pathway: Quorum sensing - Terrisporobacter vanillatitrophus
KEGG pathway tvt02024
Organism: Terrisporobacter vanillatitrophus (Prokaryotes > Bacteria > Clostridia > Terrisporobacter)
Derived from the reference map by orthology, which does not show that the pathway is active here.
Only part of this genome's gene assignments is listed here.
Class: Cellular Processes > Cellular community - prokaryotes

Quorum sensing (QS) is a regulatory system that allows bacteria to share information about cell density and adjust gene expression accordingly. All QS bacteria produce and release chemical signal molecules called autoinducers (AIs) that increase in concentration as a function of cell density. The most commonly studied AIs belong to one of the following three categories: acylated homoserine lactones, also referred to as AI-1, used by Gram-negative bacteria; peptide signals, used by Gram-positive bacteria; and AI-2, used by both Gram-negative and Gram-positive bacteria. QS can be divided into at least 4 steps: production of AIs by the bacterial cell; release of AIs, either actively or passively, into the surrounding environment; recognition of AIs by specific receptors; and leading to changes in gene regulation once they exceed a threshold concentration. The processes controlled by QS include virulence, competence, conjugation, antibiotic production, motility, sporulation, and biofilm formation.

## Genes
TVTCOM_35770: hypothetical protein [K01114; EC 3.1.4.3]
ddpD (TVTCOM_13890): peptide/nickel transport system ATP-binding protein [K02031]
appA_1 (TVTCOM_13860): peptide/nickel transport system substrate-binding protein [K02035]
potH (TVTCOM_12480): putative spermidine/putrescine transport system permease protein [K02054]
ynjB (TVTCOM_12470): putative spermidine/putrescine transport system substrate-binding protein [K02055]
secA (TVTCOM_37710): preprotein translocase subunit SecA [K03070; EC 7.4.2.8]
secE (TVTCOM_01070): preprotein translocase subunit SecE [K03073]
secY (TVTCOM_01400): preprotein translocase subunit SecY [K03076]
ffh (TVTCOM_28130): signal recognition particle subunit SRP54 [K03106; EC 3.6.5.4]
ftsY (TVTCOM_28150): fused signal recognition particle receptor [K03110]
yidC2 (TVTCOM_39200): YidC/Oxa1 family membrane protein insertase [K03217]
hfq (TVTCOM_20570): host factor-I protein [K03666]
spo0A (TVTCOM_28570): two-component system, response regulator, stage 0 sporulation protein A [K07699]
ribD (TVTCOM_01570): diaminohydroxyphosphoribosylaminopyrimidine deaminase / 5-amino-6-(5-phosphoribosylamino)uracil reductase [K11752; EC 3.5.4.26, 1.1.1.193]
gadC (TVTCOM_09840): glutamate:GABA antiporter [K20265]
